Purine nucleoside salvage in Geodermatophilus poikilotrophus

Class: Purine metabolism. Proteins placed by automatic annotation (unreviewed entries).

Member: purine-nucleoside phosphorylase (EC 2.4.2.1). Genes: SAMN04488546_3610 (A0A1I0H4M5)
  a purine 2'-deoxy-D-ribonucleoside + phosphate = a purine nucleobase + 2-deoxy-alpha-D-ribose 1-phosphate [RHEA:36431]
